699240.12 (emmamglass/Bacterial_Pathogens_GENRE_Database): Inositol phosphate metabolism
Organism: Candidatus Lachnocurva vaginae
3 reactions and 1 gene.
The model file names no subsystems; reactions are grouped by the subsystem or pathway that their identifiers have in BiGG, VMH, KEGG or MetaCyc, so a group may be only a fragment of its pathway.
Gene identifiers with a prefix, such as cbut:ATN24_17690, appear to be sequence matches in KEGG and can belong to other species.

1. scyllo-inositol:NADP+ oxidoreductase, EC 1.1.1.-, 1.1.1.371
   scyllo-Inositol + NADP <=> 2-Inosose + NADPH + H+  (cytosol)
   Genes: cbut:ATN24_17690

2. CDPdiacylglycerol:myo-inositol 3-phosphatidyltransferase, EC 2.7.8.11
   L-Inositol + CDP-diacylglycerol <=> 1-Phosphatidyl-myo-inositol + CMP + H+  (cytosol)

3. 1-Phosphatidyl-D-myo-inositol inositolphosphohydrolase, EC 3.1.4.3, 4.6.1.13
   1-Phosphatidyl-myo-inositol + H2O <=> Inositol 1-phosphate + H+ + 1,2-Diacyl-sn-glycerol  (cytosol)